Pathway: Polyketide sugar unit biosynthesis - Methanosarcina siciliae C2J
KEGG pathway msj00523
Organism: Methanosarcina siciliae C2J (Prokaryotes > Archaea > Methanobacteriota > Methanosarcina)
Genes are placed on KEGG's reference pathway by orthology. The organism may not use every step.
Class: Metabolism > Metabolism of terpenoids and polyketides

[dTDP-L-Rha biosynthesis, Glc-1P => dTDP-L-Rha (module M00793, complete in this genome)]
(1) D-Glucose 1-phosphate => dTDP-glucose. dTTP + D-Glucose 1-phosphate <=> Diphosphate + dTDP-glucose (R02328, EC 2.7.7.24). Catalysed by glucose-1-phosphate thymidylyltransferase: MSSAC_3283, MSSAC_3326; UDP-N-acetylglucosamine diphosphorylase / glucose-1-phosphate thymidylyltransferase / UDP-N-acetylgalactosamine diphosphorylase / glucosamine-1-phosphate N-acetyltransferase / galactosamine-1-phosphate N-acetyltransferase: MSSAC_3286.
(2) dTDP-glucose => dTDP-4-oxo-6-deoxy-D-glucose. dTDP-glucose <=> dTDP-4-oxo-6-deoxy-D-glucose + H2O (R06513, EC 4.2.1.46). Catalysed by dTDP-glucose 4,6-dehydratase: MSSAC_3328, MSSAC_3570.
(3) dTDP-4-oxo-6-deoxy-D-glucose <=> dTDP-4-dehydro-beta-L-rhamnose (R06514, EC 5.1.3.13). Catalysed by dTDP-4-dehydrorhamnose 3,5-epimerase: MSSAC_2290, MSSAC_3571, MSSAC_4179.
(4) dTDP-4-dehydro-beta-L-rhamnose => dTDP-L-rhamnose. dTDP-L-rhamnose + NADP+ <=> dTDP-4-dehydro-beta-L-rhamnose + NADPH + H+ (R02777, EC 1.1.1.133). Catalysed by dTDP-4-dehydrorhamnose reductase: MSSAC_3327.

[Modules complete in this genome]
- dTDP-L-Rha biosynthesis, Glc-1P => dTDP-L-Rha (M00793)
